Organism: Zostera marina
Source: MapMan bin assignment (PLAZA 5.0)

Genes assigned to this bin (1):
- Zosma04g16920

MapMan bin: RNA biosynthesis > DNA-dependent RNA polymerase (Pol) complexes > Pol I catalytic components > subunit 1
Identifier: 15.1.1.1
Parent bin: RNA biosynthesis > DNA-dependent RNA polymerase (Pol) complexes > Pol I catalytic components
